One subsystem of AGORA2 Klebsiella oxytoca CHS143, a genome-scale metabolic model of Klebsiella oxytoca CHS143, version 2.01: 35 reactions and 60 genes.
Reactions are grouped by the subsystem they have in other AGORA2 strains.

1. 6-phospho-beta-glucosidase, EC 3.2.1.86
   H2O + Salicin 6-phosphate -> 2-(Hydroxymethyl)phenol + D-Glucose 6-phosphate  (cytoplasm)
   Genes: Klebsiella_oxytoca_CHS143__.RAST.CDS.4572 or Klebsiella_oxytoca_CHS143__.RAST.CDS.5347 or Klebsiella_oxytoca_CHS143__.RAST.CDS.4282 or Klebsiella_oxytoca_CHS143__.RAST.CDS.1792 or Klebsiella_oxytoca_CHS143__.RAST.CDS.3579 or Klebsiella_oxytoca_CHS143__.RAST.CDS.2163 or Klebsiella_oxytoca_CHS143__.RAST.CDS.887

2. alpha-D-Glucose 6-phosphate ketol-isomerase, EC 5.3.1.9
   D-Glucose 6-phosphate <-> beta-D-glucose 6-phosphate  (cytoplasm)
   Genes: Klebsiella_oxytoca_CHS143__.RAST.CDS.664

3. beta-D-Glucose 6-phosphate ketol-isomerase, EC 5.3.1.9
   beta-D-glucose 6-phosphate <-> D-Fructose 6-phosphate  (cytoplasm)
   Genes: Klebsiella_oxytoca_CHS143__.RAST.CDS.664

4. Phosphofructokinase, EC 2.7.1.11
   ATP + D-Fructose 6-phosphate -> ADP + D-Fructose 1,6-bisphosphate + H+  (cytoplasm)
   Genes: Klebsiella_oxytoca_CHS143__.RAST.CDS.3765 or Klebsiella_oxytoca_CHS143__.RAST.CDS.79 or Klebsiella_oxytoca_CHS143__.RAST.CDS.42

5. Fructose-Bisphosphate Aldolase, EC 4.1.2.13
   D-Fructose 1,6-bisphosphate <-> Dihydroxyacetone phosphate + Glyceraldehyde 3-phosphate  (cytoplasm)
   Genes: Klebsiella_oxytoca_CHS143__.RAST.CDS.2429 or Klebsiella_oxytoca_CHS143__.RAST.CDS.1558 or Klebsiella_oxytoca_CHS143__.RAST.CDS.5372 or Klebsiella_oxytoca_CHS143__.RAST.CDS.4243

6. Triose-Phosphate Isomerase, EC 5.3.1.1
   Dihydroxyacetone phosphate <-> Glyceraldehyde 3-phosphate  (cytoplasm)
   Genes: Klebsiella_oxytoca_CHS143__.RAST.CDS.922 or Klebsiella_oxytoca_CHS143__.RAST.CDS.2607 or Klebsiella_oxytoca_CHS143__.RAST.CDS.278

7. Glyceraldehyde-3-Phosphate Dehydrogenase, EC 1.2.1.12, 1.2.1.59
   Glyceraldehyde 3-phosphate + NAD+ + phosphate <-> 3-Phospho-D-glyceroyl phosphate + H+ + NADH  (cytoplasm)
   Genes: Klebsiella_oxytoca_CHS143__.RAST.CDS.2704 or Klebsiella_oxytoca_CHS143__.RAST.CDS.2940 or Klebsiella_oxytoca_CHS143__.RAST.CDS.2993

8. Acylphosphatase, EC 3.6.1.7
   3-Phospho-D-glyceroyl phosphate + H2O -> 3-Phospho-D-glycerate + H+ + phosphate  (cytoplasm)
   Genes: Klebsiella_oxytoca_CHS143__.RAST.CDS.2397

9. Phosphoglycerate Kinase, EC 2.7.2.3
   3-Phospho-D-glycerate + ATP <-> 3-Phospho-D-glyceroyl phosphate + ADP  (cytoplasm)
   Genes: Klebsiella_oxytoca_CHS143__.RAST.CDS.5373

10. Phosphoglycerate Mutase, EC 5.4.2.1, 5.4.2.11, 5.4.2.12
   D-Glycerate 2-phosphate <-> 3-Phospho-D-glycerate  (cytoplasm)
   Genes: Klebsiella_oxytoca_CHS143__.RAST.CDS.1115 or Klebsiella_oxytoca_CHS143__.RAST.CDS.2079 or Klebsiella_oxytoca_CHS143__.RAST.CDS.975 or Klebsiella_oxytoca_CHS143__.RAST.CDS.2954 or Klebsiella_oxytoca_CHS143__.RAST.CDS.322

11. Fructose-Bisphosphatase, EC 3.1.3.11
   D-Fructose 1,6-bisphosphate + H2O -> D-Fructose 6-phosphate + phosphate  (cytoplasm)
   Genes: Klebsiella_oxytoca_CHS143__.RAST.CDS.282 or Klebsiella_oxytoca_CHS143__.RAST.CDS.862

12. Glucose-6-Phosphate Isomerase, EC 5.3.1.9
   D-Glucose 6-phosphate <-> D-Fructose 6-phosphate  (cytoplasm)
   Genes: Klebsiella_oxytoca_CHS143__.RAST.CDS.664

13. Phosphoglucomutase, EC 5.4.2.2, 5.4.2.5, 5.4.2.8
   D-Glucose 1-phosphate <-> D-Glucose 6-phosphate  (cytoplasm)
   Genes: Klebsiella_oxytoca_CHS143__.RAST.CDS.2005

14. Salicin 6 phosphate glucohydrolase, EC 3.2.1.86
   H2O + Salicin 6-phosphate -> 2-(Hydroxymethyl)phenol + beta-D-glucose 6-phosphate  (cytoplasm)
   Genes: Klebsiella_oxytoca_CHS143__.RAST.CDS.4879 or Klebsiella_oxytoca_CHS143__.RAST.CDS.4572 or Klebsiella_oxytoca_CHS143__.RAST.CDS.5347 or Klebsiella_oxytoca_CHS143__.RAST.CDS.4282 or Klebsiella_oxytoca_CHS143__.RAST.CDS.1792 or Klebsiella_oxytoca_CHS143__.RAST.CDS.3579 or Klebsiella_oxytoca_CHS143__.RAST.CDS.2163 or Klebsiella_oxytoca_CHS143__.RAST.CDS.887

15. Arbutin 6-phosphate glucohydrolase, EC 3.2.1.86
   Arbutin 6-phosphate + H2O -> D-Glucose 6-phosphate + Hydroquinone  (cytoplasm)
   Genes: Klebsiella_oxytoca_CHS143__.RAST.CDS.887 or Klebsiella_oxytoca_CHS143__.RAST.CDS.2163 or Klebsiella_oxytoca_CHS143__.RAST.CDS.3579 or Klebsiella_oxytoca_CHS143__.RAST.CDS.5347 or Klebsiella_oxytoca_CHS143__.RAST.CDS.4282 or Klebsiella_oxytoca_CHS143__.RAST.CDS.1792 or Klebsiella_oxytoca_CHS143__.RAST.CDS.4572

16. Arbutin 6-phosphate glucohydrolase, EC 3.2.1.86
   Arbutin 6-phosphate + H2O -> beta-D-glucose 6-phosphate + Hydroquinone  (cytoplasm)
   Genes: Klebsiella_oxytoca_CHS143__.RAST.CDS.4879 or Klebsiella_oxytoca_CHS143__.RAST.CDS.4572 or Klebsiella_oxytoca_CHS143__.RAST.CDS.5347 or Klebsiella_oxytoca_CHS143__.RAST.CDS.1792 or Klebsiella_oxytoca_CHS143__.RAST.CDS.4282 or Klebsiella_oxytoca_CHS143__.RAST.CDS.3579 or Klebsiella_oxytoca_CHS143__.RAST.CDS.2163 or Klebsiella_oxytoca_CHS143__.RAST.CDS.887

17. alcohol dehydrogenase (ethanol), EC 1.1.1.1, 1.1.1.71
   Ethanol + NAD+ <-> Acetaldehyde + H+ + NADH  (cytoplasm)
   Genes: Klebsiella_oxytoca_CHS143__.RAST.CDS.420 or Klebsiella_oxytoca_CHS143__.RAST.CDS.868 or Klebsiella_oxytoca_CHS143__.RAST.CDS.930 or Klebsiella_oxytoca_CHS143__.RAST.CDS.3408 or Klebsiella_oxytoca_CHS143__.RAST.CDS.3781 or Klebsiella_oxytoca_CHS143__.RAST.CDS.179 or Klebsiella_oxytoca_CHS143__.RAST.CDS.252 or Klebsiella_oxytoca_CHS143__.RAST.CDS.866 or Klebsiella_oxytoca_CHS143__.RAST.CDS.3116

18. Aldehyde Dehydrogenase (Acetaldehyde, NAD), EC 1.2.1.3, 1.2.1.5
   Acetaldehyde + H2O + NAD+ -> Acetate + 2 H+ + NADH  (cytoplasm)
   Genes: Klebsiella_oxytoca_CHS143__.RAST.CDS.5383 or Klebsiella_oxytoca_CHS143__.RAST.CDS.4818

19. Acetyl Coenzyme A Synthetase, EC 6.2.1.1
   Acetate + ATP + CoA -> Acetyl-CoA + AMP + Diphosphate  (cytoplasm)
   Genes: Klebsiella_oxytoca_CHS143__.RAST.CDS.727 or Klebsiella_oxytoca_CHS143__.RAST.CDS.4095

20. pyruvate dehydrogenase (dihydrolipoamide) reversible, EC 2.3.1.12
   S-Acetyldihydrolipoamide + CoA <-> Acetyl-CoA + dihydrolipoamide  (cytoplasm)
   Genes: Klebsiella_oxytoca_CHS143__.RAST.CDS.1271

21. pyruvate dehydrogenase (dihydrolipoamide dehydrogenase), EC 1.8.1.4
   dihydrolipoamide + NAD+ -> H+ + lipoamide + NADH  (cytoplasm)
   Genes: Klebsiella_oxytoca_CHS143__.RAST.CDS.1272 or Klebsiella_oxytoca_CHS143__.RAST.CDS.1272

22. Thiamin diphosphate carboxylase
   Acetaldehyde + Thiamine diphosphate <-> Hydroxy ethyl Thiamin diphosphate  (cytoplasm)
   Genes: Klebsiella_oxytoca_CHS143__.RAST.CDS.4492

23. aldehyde dehydrogenase D glyceraldehyde NAD
   D-Glyceraldehyde + H2O + NAD+ -> D-glycerate + 2 H+ + NADH  (cytoplasm)
   Genes: Klebsiella_oxytoca_CHS143__.RAST.CDS.5383 or Klebsiella_oxytoca_CHS143__.RAST.CDS.4818

24. 6-phospho-beta-glucosidase, EC 3.2.1.86
   6-Phospho-beta-D-glucosyl-(1,4)-D-glucose + H2O -> D-Glucose 6-phosphate + D-glucose  (cytoplasm)
   Genes: Klebsiella_oxytoca_CHS143__.RAST.CDS.4572 or Klebsiella_oxytoca_CHS143__.RAST.CDS.5347 or Klebsiella_oxytoca_CHS143__.RAST.CDS.1792 or Klebsiella_oxytoca_CHS143__.RAST.CDS.4282 or Klebsiella_oxytoca_CHS143__.RAST.CDS.887 or Klebsiella_oxytoca_CHS143__.RAST.CDS.3579 or Klebsiella_oxytoca_CHS143__.RAST.CDS.2163

25. aldose 1-epimerase (glucose), reversible, EC 5.1.3.3
   beta D-glucose <-> D-glucose  (cytoplasm)
   Genes: Klebsiella_oxytoca_CHS143__.RAST.CDS.2080

26. Hexokinase (D-Glucose:ATP), EC 2.7.1.1, 2.7.1.2
   ATP + D-glucose -> ADP + D-Glucose 6-phosphate + H+  (cytoplasm)
   Genes: Klebsiella_oxytoca_CHS143__.RAST.CDS.73 or Klebsiella_oxytoca_CHS143__.RAST.CDS.4490

27. Enolase, EC 4.2.1.11
   D-Glycerate 2-phosphate <-> H2O + Phosphoenolpyruvate  (cytoplasm)
   Genes: Klebsiella_oxytoca_CHS143__.RAST.CDS.4980

28. Pyruvate Kinase, EC 2.7.1.40
   ADP + H+ + Phosphoenolpyruvate -> ATP + Pyruvate  (cytoplasm)
   Genes: Klebsiella_oxytoca_CHS143__.RAST.CDS.3728 or Klebsiella_oxytoca_CHS143__.RAST.CDS.3944

29. L-Lactate Dehydrogenase, EC 1.1.1.27
   L-lactate + NAD+ <-> H+ + NADH + Pyruvate  (cytoplasm)
   Genes: Klebsiella_oxytoca_CHS143__.RAST.CDS.3404 or Klebsiella_oxytoca_CHS143__.RAST.CDS.329

30. phosphoenolpyruvate synthase, EC 2.7.9.2
   ATP + H2O + Pyruvate -> AMP + 2 H+ + Phosphoenolpyruvate + phosphate  (cytoplasm)
   Genes: Klebsiella_oxytoca_CHS143__.RAST.CDS.3745

31. fructose-1-phosphate kinase, EC 2.7.1.56
   ATP + D-Fructose 1-phosphate -> ADP + D-Fructose 1,6-bisphosphate + H+  (cytoplasm)
   Genes: Klebsiella_oxytoca_CHS143__.RAST.CDS.4319 and unknown gene

32. Glucose-1-phosphatase, irreversible
   D-Glucose 1-phosphate + H2O -> D-glucose + phosphate  (cytoplasm)
   Genes: Klebsiella_oxytoca_CHS143__.RAST.CDS.2503

33. glucose-1-phosphate adenylyltransferase, EC 2.7.7.27
   ATP + D-Glucose 1-phosphate + H+ -> ADP alpha-D-glucoside(2-) + Diphosphate  (cytoplasm)
   Genes: unknown gene and Klebsiella_oxytoca_CHS143__.RAST.CDS.520

34. ATPD-glucose 6-phosphotransferase, EC 2.7.1.1
   ATP + beta D-glucose -> ADP + beta-D-glucose 6-phosphate + H+  (cytoplasm)
   Genes: Klebsiella_oxytoca_CHS143__.RAST.CDS.4490 or Klebsiella_oxytoca_CHS143__.RAST.CDS.73

35. Phosphofructokinase, EC 2.7.1.11
   ATP + D-Tagatose 6-phosphate -> ADP + H+ + D-Tagatose 1,6-biphosphate  (cytoplasm)
   Genes: (unknown gene and Klebsiella_oxytoca_CHS143__.RAST.CDS.4319) or Klebsiella_oxytoca_CHS143__.RAST.CDS.42 or Klebsiella_oxytoca_CHS143__.RAST.CDS.79

Genes: Klebsiella_oxytoca_CHS143__.RAST.CDS.4572, Klebsiella_oxytoca_CHS143__.RAST.CDS.5347, Klebsiella_oxytoca_CHS143__.RAST.CDS.4282, Klebsiella_oxytoca_CHS143__.RAST.CDS.1792, Klebsiella_oxytoca_CHS143__.RAST.CDS.3579, Klebsiella_oxytoca_CHS143__.RAST.CDS.2163, Klebsiella_oxytoca_CHS143__.RAST.CDS.887, Klebsiella_oxytoca_CHS143__.RAST.CDS.4879, Klebsiella_oxytoca_CHS143__.RAST.CDS.727, Klebsiella_oxytoca_CHS143__.RAST.CDS.4095, Klebsiella_oxytoca_CHS143__.RAST.CDS.2397, Klebsiella_oxytoca_CHS143__.RAST.CDS.420, Klebsiella_oxytoca_CHS143__.RAST.CDS.868, Klebsiella_oxytoca_CHS143__.RAST.CDS.930, Klebsiella_oxytoca_CHS143__.RAST.CDS.3408, Klebsiella_oxytoca_CHS143__.RAST.CDS.3781, Klebsiella_oxytoca_CHS143__.RAST.CDS.179, Klebsiella_oxytoca_CHS143__.RAST.CDS.252, Klebsiella_oxytoca_CHS143__.RAST.CDS.866, Klebsiella_oxytoca_CHS143__.RAST.CDS.3116, Klebsiella_oxytoca_CHS143__.RAST.CDS.5383, Klebsiella_oxytoca_CHS143__.RAST.CDS.4818, Klebsiella_oxytoca_CHS143__.RAST.CDS.4980, Klebsiella_oxytoca_CHS143__.RAST.CDS.2429, Klebsiella_oxytoca_CHS143__.RAST.CDS.1558, Klebsiella_oxytoca_CHS143__.RAST.CDS.5372, Klebsiella_oxytoca_CHS143__.RAST.CDS.4243, Klebsiella_oxytoca_CHS143__.RAST.CDS.282, Klebsiella_oxytoca_CHS143__.RAST.CDS.862, Klebsiella_oxytoca_CHS143__.RAST.CDS.4319, Klebsiella_oxytoca_CHS143__.RAST.CDS.2503, Klebsiella_oxytoca_CHS143__.RAST.CDS.664, Klebsiella_oxytoca_CHS143__.RAST.CDS.2080, Klebsiella_oxytoca_CHS143__.RAST.CDS.2704, Klebsiella_oxytoca_CHS143__.RAST.CDS.2940, Klebsiella_oxytoca_CHS143__.RAST.CDS.2993, Klebsiella_oxytoca_CHS143__.RAST.CDS.520, Klebsiella_oxytoca_CHS143__.RAST.CDS.73, Klebsiella_oxytoca_CHS143__.RAST.CDS.4490, Klebsiella_oxytoca_CHS143__.RAST.CDS.3404, Klebsiella_oxytoca_CHS143__.RAST.CDS.329, Klebsiella_oxytoca_CHS143__.RAST.CDS.1271, Klebsiella_oxytoca_CHS143__.RAST.CDS.1272, Klebsiella_oxytoca_CHS143__.RAST.CDS.3765, Klebsiella_oxytoca_CHS143__.RAST.CDS.79, Klebsiella_oxytoca_CHS143__.RAST.CDS.42, Klebsiella_oxytoca_CHS143__.RAST.CDS.5373, Klebsiella_oxytoca_CHS143__.RAST.CDS.1115, Klebsiella_oxytoca_CHS143__.RAST.CDS.2079, Klebsiella_oxytoca_CHS143__.RAST.CDS.975, Klebsiella_oxytoca_CHS143__.RAST.CDS.2954, Klebsiella_oxytoca_CHS143__.RAST.CDS.322, Klebsiella_oxytoca_CHS143__.RAST.CDS.2005, Klebsiella_oxytoca_CHS143__.RAST.CDS.3745, Klebsiella_oxytoca_CHS143__.RAST.CDS.3728, Klebsiella_oxytoca_CHS143__.RAST.CDS.3944, Klebsiella_oxytoca_CHS143__.RAST.CDS.4492, Klebsiella_oxytoca_CHS143__.RAST.CDS.922, Klebsiella_oxytoca_CHS143__.RAST.CDS.2607, Klebsiella_oxytoca_CHS143__.RAST.CDS.278

Subsystem: Glycolysis/gluconeogenesis